RNA processing > mRNA silencing > transacting siRNA pathway > DRB4-DRB7.1 dsRNA-binding regulator complex > component DRB7
Ceratophyllum demersum, MapMan bin assignment (PLAZA 5.0)

Identifier: 16.9.1.4.2
Parent bin: RNA processing > mRNA silencing > transacting siRNA pathway > DRB4-DRB7.1 dsRNA-binding regulator complex

Genes assigned to this bin (1):
- CDE08G0493
